A KEGG organism pathway
Organism: Brevundimonas staleyi (Prokaryotes > Bacteria > Alphaproteobacteria > Brevundimonas)
Derived from the reference map by orthology, which does not show that the pathway is active here.

## Reaction sequence 1 (genes listed for only part of it)
Step 1: Geranylgeranyl diphosphate => Prephytoene diphosphate. 2 Geranylgeranyl diphosphate <=> Diphosphate + Prephytoene diphosphate (R02065, EC 2.5.1.32). Catalysed by 15-cis-phytoene synthase: ACETK8_07545, ACETK8_12725.
Step 2: Prephytoene diphosphate => 15-cis-Phytoene. Prephytoene diphosphate <=> Diphosphate + 15-cis-Phytoene (R04218, EC 2.5.1.32). Catalysed by 15-cis-phytoene synthase: ACETK8_07545, ACETK8_12725.
Step 3: 15-cis-Phytoene => 15,9'-dicis-Phytofluene. Reaction R09653. No gene is listed for this step.
Step 4: 15,9'-dicis-Phytofluene => 9,15,9'-tricis-zeta-Carotene. Reaction R09654. No gene is listed for this step.
Step 5: 9,15,9'-tricis-zeta-Carotene => 9,9'-dicis-zeta-Carotene. Reaction R09655. No gene is listed for this step.
Step 6: 9,9'-dicis-zeta-Carotene => 7,9,9'-tricis-Neurosporene. Reaction R09656. No gene is listed for this step.
Step 7: 7,9,9'-tricis-Neurosporene => 7,9,7',9'-tetracis-Lycopene. Reaction R09658. No gene is listed for this step.
Step 8: 7,9,7',9'-tetracis-Lycopene => Lycopene. Reaction R07512. No gene is listed for this step.
Step 9: From the product of step 2: 15-cis-Phytoene => all-trans-Phytofluene. 15-cis-Phytoene + Acceptor <=> all-trans-Phytofluene + Reduced acceptor (R09692, EC 1.3.99.28, 1.3.99.29, 1.3.99.31). Catalysed by phytoene desaturase: ACETK8_07540.
Step 10: all-trans-Phytofluene => all-trans-zeta-Carotene. all-trans-Phytofluene + Acceptor <=> all-trans-zeta-Carotene + Reduced acceptor (R04787, EC 1.3.99.28, 1.3.99.29, 1.3.99.31). Catalysed by phytoene desaturase: ACETK8_07540.
Step 11: all-trans-zeta-Carotene => all-trans-Neurosporene. all-trans-zeta-Carotene + Reduced acceptor + Oxygen <=> all-trans-Neurosporene + 2 H2O + Acceptor (R04798, EC 1.3.99.26, 1.3.99.28, 1.3.99.31). Catalysed by phytoene desaturase: ACETK8_07540.
Step 12: all-trans-Neurosporene => Lycopene. all-trans-Neurosporene + Reduced acceptor + Oxygen <=> Lycopene + Acceptor + 2 H2O (R04800, EC 1.3.99.26, 1.3.99.31). Catalysed by phytoene desaturase: ACETK8_07540.

## Reaction sequence 2
Step 1: Lycopene <=> gamma-Carotene (R05341, EC 5.5.1.19). Catalysed by lycopene beta-cyclase: crtY (ACETK8_07535).
Step 2: gamma-Carotene <=> beta-Carotene (R03824, EC 5.5.1.19). Catalysed by lycopene beta-cyclase: crtY.
Step 3: beta-Carotene => beta-Cryptoxanthin. beta-Carotene + 2 Reduced ferredoxin + H+ + Oxygen <=> beta-Cryptoxanthin + 2 Oxidized ferredoxin + H2O (R07558, EC 1.14.15.24). Catalysed by beta-carotene 3-hydroxylase: ACETK8_07560.
Step 4: beta-Cryptoxanthin => Zeaxanthin. beta-Cryptoxanthin + 2 Reduced ferredoxin + H+ + Oxygen <=> Zeaxanthin + 2 Oxidized ferredoxin + H2O (R07559, EC 1.14.15.24). Catalysed by beta-carotene 3-hydroxylase: ACETK8_07560.

## Reaction sequence 3 (genes listed for only part of it)
Step 1: Lycopene => delta-Carotene. Reaction R06963. No gene is listed for this step.
Step 2: delta-Carotene <=> alpha-Carotene (R06962, EC 5.5.1.19). Catalysed by lycopene beta-cyclase: crtY.
Step 3: alpha-Carotene => Zeinoxanthin. alpha-Carotene + 2 Reduced ferredoxin + H+ + Oxygen <=> Zeinoxanthin + 2 Oxidized ferredoxin + H2O (R07530, EC 1.14.15.24). Catalysed by beta-carotene 3-hydroxylase: ACETK8_07560.
Step 4: Zeinoxanthin => Lutein. Reaction R07531. No gene is listed for this step.

## Further reactions
  Canthaxanthin => Phoenicoxanthin. Canthaxanthin + 2 Reduced ferredoxin + H+ + Oxygen <=> Phoenicoxanthin + 2 Oxidized ferredoxin + H2O (R07568, EC 1.14.15.24). Catalysed by beta-carotene 3-hydroxylase: ACETK8_07560.
  Phoenicoxanthin => Astaxanthin. Phoenicoxanthin + 2 Reduced ferredoxin + H+ + Oxygen <=> Astaxanthin + 2 Oxidized ferredoxin + H2O (R07572, EC 1.14.15.24). Catalysed by beta-carotene 3-hydroxylase: ACETK8_07560.
  Prephytoene diphosphate => 15-cis-Phytoene. Prephytoene diphosphate <=> all-trans-Phytoene + Diphosphate (R07270, EC 2.5.1.32). Catalysed by 15-cis-phytoene synthase: ACETK8_07545, ACETK8_12725.
  all-trans-Neurosporene <=> beta-Zeacarotene (R04801, EC 5.5.1.19). Catalysed by lycopene beta-cyclase: crtY.
  beta-Zeacarotene <=> 7,8-Dihydro-beta-carotene (R07856, EC 5.5.1.19). Catalysed by lycopene beta-cyclase: crtY.
  alpha-Cryptoxanthin => Lutein. alpha-Cryptoxanthin + 2 Reduced ferredoxin + H+ + Oxygen <=> Lutein + 2 Oxidized ferredoxin + H2O (R07851, EC 1.14.15.24). Catalysed by beta-carotene 3-hydroxylase: ACETK8_07560.
  Echinenone => 3'-Hydroxyechinenone. Echinenone + 2 Reduced ferredoxin + H+ + Oxygen <=> 3'-Hydroxyechinenone + 2 Oxidized ferredoxin + H2O (R07561, EC 1.14.15.24). Catalysed by beta-carotene 3-hydroxylase: ACETK8_07560.
  3'-Hydroxyechinenone => Adonixanthin. 3'-Hydroxyechinenone + 2 Reduced ferredoxin + H+ + Oxygen <=> Adonixanthin + 2 Oxidized ferredoxin + H2O (R07569, EC 1.14.15.24). Catalysed by beta-carotene 3-hydroxylase: ACETK8_07560.
  Echinenone => 3-Hydroxyechinenone. Echinenone + 2 Reduced ferredoxin + H+ + Oxygen <=> 3-Hydroxyechinenone + 2 Oxidized ferredoxin + H2O (R07562, EC 1.14.15.24). Catalysed by beta-carotene 3-hydroxylase: ACETK8_07560.
  3-Hydroxyechinenone => Adonixanthin. 3-Hydroxyechinenone + 2 Reduced ferredoxin + H+ + Oxygen <=> Adonixanthin + 2 Oxidized ferredoxin + H2O (R07570, EC 1.14.15.24). Catalysed by beta-carotene 3-hydroxylase: ACETK8_07560.

The pathway described above: Carotenoid biosynthesis - Brevundimonas staleyi
KEGG pathway bsta00906
Class: Metabolism > Metabolism of terpenoids and polyketides

## Modules complete in this genome
  Lycopene biosynthesis, geranylgeranyl-PP => lycopene (M00097)
  Zeaxanthin biosynthesis, lycopene => beta-carotene => zeaxanthin (M01045)
